Tetrahydrofolate biosynthesis in Phyllostomus discolor

Class: Cofactor biosynthesis. Proteins placed by automatic annotation (unreviewed entries).

Sub-pathway: 5,6,7,8-tetrahydrofolate from 7,8-dihydrofolate
Step 1 of 1: dihydrofolate reductase (EC 1.5.1.3). Genes: DHFR (A0A6J2LR40)
  (6S)-5,6,7,8-tetrahydrofolate + NADP(+) = 7,8-dihydrofolate + NADPH + H(+) [RHEA:15009]
